# alpha-Linolenic acid metabolism - Neobacillus thermocopriae
KEGG pathway ntm00592
Organism: Neobacillus thermocopriae (Prokaryotes > Bacteria > Bacilli > Neobacillus)
Genes are placed on KEGG's reference pathway by orthology. The organism may not use every step.
Class: Metabolism > Lipid metabolism

[Reactions]
- 3-Oxo-OPC8-CoA => OPC6-CoA. OPC6-CoA + Acetyl-CoA <=> CoA + 3-Oxo-OPC8-CoA (R07891, EC 2.3.1.16). Catalysed by acetyl-CoA acyltransferase: BTDUT50_03650, BTDUT50_08460.
- 3-Oxo-OPC6-CoA => OPC4-CoA. OPC4-CoA + Acetyl-CoA <=> CoA + 3-Oxo-OPC6-CoA (R07895, EC 2.3.1.16). Catalysed by acetyl-CoA acyltransferase: BTDUT50_03650, BTDUT50_08460.
- 3-Oxo-OPC4-CoA => (+)-7-Isojasmonic acid CoA. (+)-7-Isojasmonic acid CoA + Acetyl-CoA <=> CoA + 3-Oxo-OPC4-CoA (R07899, EC 2.3.1.16). Catalysed by acetyl-CoA acyltransferase: BTDUT50_03650, BTDUT50_08460.
